Agmatine biosynthesis in Vibrio alginolyticus NBRC 15630 = ATCC 17749

Class: Amine and polyamine biosynthesis. Proteins placed by automatic annotation (unreviewed entries).

Sub-pathway: agmatine from L-arginine
Step 1 of 1: arginine decarboxylase (EC 4.1.1.19). Genes: speA (N646_3604, A0A2I3CN26)
  L-arginine + H(+) = agmatine + CO2 [RHEA:17641]
